One subsystem of 1380685.3 (emmamglass/ProbioticsAndWomensHealth), a genome-scale metabolic model of Kroppenstedtia pulmonis: 12 reactions and 18 genes.
The model file names no subsystems; reactions are grouped by the subsystem or pathway that their identifiers have in BiGG, VMH, KEGG or MetaCyc, so a group may be only a fragment of its pathway.
Identifiers like mmet:MCMEM_1022 are KEGG genes, often of other species, which seem to stand in for this genome's matching genes.

1. Indole Acetamide Hydrolase, EC 3.5.1.4
   Indole-3-acetamide + H2O -> Indoleacetate + NH3  (cytosol)
   Genes: mmet:MCMEM_1022 or kpul:GXN76_05040 or lagg:B0E33_10030 or kpul:GXN76_14195 or kpul:GXN76_01585 or vei:Veis_0353

2. Indole-3-acetaldehyde:NAD+ oxidoreductase, EC 1.2.1.3
   Indoleacetaldehyde + H2O + NAD <-> NADH + 2 H+ + Indoleacetate  (cytosol)
   Genes: kpul:GXN76_04875 or sld:T261_0279 or kpul:GXN76_06180

3. 5-Hydroxyindoleacetaldehyde:NAD+ oxidoreductase, EC 1.2.1.3
   5-Hydroxyindoleacetaldehyde + H2O + NAD <-> 5-Hydroxyindoleacetate + NADH + 2 H+  (cytosol)
   Genes: kpul:GXN76_04875 or sld:T261_0279 or kpul:GXN76_06180

4. 2-Aminomuconate Aminohydrolase, EC 3.5.99.5
   o-Aminomuconate + H2O -> 4-Oxalocrotonate + NH3  (cytosol)
   Genes: xba:C7S18_00565 or sufl:FIL70_14010

5. Aryl-formylamine amidohydrolase, EC 3.5.1.9
   5-Hydroxy-N-formylkynurenine + H2O <-> 5-Hydroxykynurenine + Formate + H+  (cytosol)
   Genes: kpul:GXN76_08915

6. Arylformamidase, EC 3.5.1.9
   N-Formylkynurenine + H2O <-> L-Kynurenine + Formate + H+  (cytosol)
   Genes: kpul:GXN76_08915

7. N-Formylanthranilate amidohydrolase, EC 3.5.1.9
   Formylanthranilate + H2O <-> Formate + H+ + Anthranilate  (cytosol)
   Genes: kpul:GXN76_08915

8. L-Kynurenine hydrolase, EC 3.7.1.3
   L-Kynurenine + H2O -> L-Alanine + H+ + Anthranilate  (cytosol)
   Genes: kpul:GXN76_08920

9. 3-Hydroxy-L-kynurenine hydrolase, EC 3.7.1.3
   3-Hydroxy-L-kynurenine + H2O -> L-Alanine + H+ + 3-Hydroxyanthranilate  (cytosol)
   Genes: kpul:GXN76_08920

10. Hydorogen-peroxide:hydrogen-peroxide oxidoreductase, EC 1.11.1.21, 1.11.1.6
   2 3-Hydroxyanthranilate + 4 O2 -> 2 O2- + Cinnavalininate + 2 H2O2 + 2 H+  (cytosol)
   Genes: kpul:GXN76_04505 or rsa:RSal33209_0845 or bcer:BCK_02595 or kpul:GXN76_11425

11. L-tryptophan:oxygen 2,3-oxidoreductase (decyclizing), EC 1.13.11.11, 1.13.11.52
   O2 + L-Tryptophan -> N-Formylkynurenine  (cytosol)
   Genes: kpul:GXN76_08925

12. Formylkynurenine hydrolase, EC 3.7.1.3
   H2O + N-Formylkynurenine -> L-Alanine + H+ + Formylanthranilate  (cytosol)
   Genes: kpul:GXN76_08920

Subsystem: Tryptophan metabolism